MapMan bin: Carbohydrate metabolism > sucrose metabolism > degradation > invertase activities > acid beta-fructofuranosidase (VIN)
Species: Zostera marina
Database: MapMan bin assignment (PLAZA 5.0)
Identifier: 3.1.4.1.2
Parent bin: Carbohydrate metabolism > sucrose metabolism > degradation > invertase activities

Genes assigned to this bin (2):
- Zosma05g00730
- Zosma06g02960
